Methane metabolism - Pistricoccus aurantiacus
KEGG pathway paur00680
Organism: Pistricoccus aurantiacus (Prokaryotes > Bacteria > other Gammaproteobacteria > Pistricoccus)
Derived from the reference map by orthology, which does not show that the pathway is active here.
Class: Metabolism > Energy metabolism

## Serine biosynthesis, glycerate-3P => serine (module M00020, complete in this genome)
(1) 3-Phospho-D-glycerate => 3-Phosphonooxypyruvate. 3-Phospho-D-glycerate + NAD+ <=> 3-Phosphonooxypyruvate + NADH + H+ (R01513, EC 1.1.1.95). Catalysed by D-3-phosphoglycerate dehydrogenase / 2-oxoglutarate reductase: serA (FGL86_04665).
(2) 3-Phosphonooxypyruvate => O-Phospho-L-serine. O-Phospho-L-serine + 2-Oxoglutarate <=> 3-Phosphonooxypyruvate + L-Glutamate (R04173, EC 2.6.1.52). Catalysed by phosphoserine aminotransferase: serC (FGL86_12000).
(3) O-Phospho-L-serine => L-Serine. O-Phospho-L-serine + H2O <=> L-Serine + Orthophosphate (R00582, EC 3.1.3.3). Catalysed by phosphoserine phosphatase: serB (FGL86_16495).

## Formaldehyde assimilation, serine pathway (module M00346, partly present)
(1) Glycine => L-Serine. 5,10-Methylenetetrahydrofolate + Glycine + H2O <=> Tetrahydrofolate + L-Serine (R00945, EC 2.1.2.1). Catalysed by glycine hydroxymethyltransferase: FGL86_03285.
(2) L-Serine => Hydroxypyruvate. Reaction R00588. No gene is listed for this step.
(3) Hydroxypyruvate => D-Glycerate. D-Glycerate + NAD+ <=> Hydroxypyruvate + NADH + H+ (R01388, EC 1.1.1.29). Catalysed by glycerate dehydrogenase: FGL86_13230.
(4) D-Glycerate => 2-Phospho-D-glycerate. Reaction R08572. No gene is listed for this step.
(5) 2-Phospho-D-glycerate <=> Phosphoenolpyruvate. 2-Phospho-D-glycerate <=> Phosphoenolpyruvate + H2O (R00658, EC 4.2.1.11). Catalysed by enolase 1/2/3: FGL86_01970.
(6) Phosphoenolpyruvate => Oxaloacetate. Orthophosphate + Oxaloacetate <=> H2O + Phosphoenolpyruvate + CO2 (R00345, EC 4.1.1.31). Catalysed by phosphoenolpyruvate carboxylase: FGL86_14195.
(7) Oxaloacetate => (S)-Malate. (S)-Malate + NAD+ <=> Oxaloacetate + NADH + H+ (R00342, EC 1.1.1.37). Catalysed by malate dehydrogenase: FGL86_09070.
(8) (S)-Malate => L-Malyl-CoA. Reaction R01256. No gene is listed for this step.
(9) L-Malyl-CoA => Glyoxylate. Reaction R00473. No gene is listed for this step.
(10) Glyoxylate => Glycine. Reaction R00588. No gene is listed for this step.

## Formaldehyde assimilation, ribulose monophosphate pathway (module M00345, partly present)
(1) D-Ribulose 5-phosphate + Formaldehyde => D-arabino-Hex-3-ulose 6-phosphate. Reaction R05338. No gene is listed for this step.
(2) D-arabino-Hex-3-ulose 6-phosphate => D-Fructose 6-phosphate. Reaction R05339. No gene is listed for this step.
(3) D-Fructose 6-phosphate => D-Fructose 1,6-bisphosphate. ATP + D-Fructose 6-phosphate <=> ADP + D-Fructose 1,6-bisphosphate (R00756, EC 2.7.1.11). Catalysed by ATP-dependent phosphofructokinase / diphosphate-dependent phosphofructokinase: FGL86_15360.
(4) D-Fructose 1,6-bisphosphate <=> D-Glyceraldehyde 3-phosphate. D-Fructose 1,6-bisphosphate <=> Glycerone phosphate + D-Glyceraldehyde 3-phosphate (R01068, EC 4.1.2.13). Catalysed by fructose-bisphosphate aldolase, class II: FGL86_02720; fructose-bisphosphate aldolase, class I: FGL86_02705.

## Further reactions
Acetate <=> Acetyl phosphate. ATP + Acetate <=> ADP + Acetyl phosphate (R00315, EC 2.7.2.1). Catalysed by acetate kinase: FGL86_08605.
Acetyl phosphate <=> Acetyl-CoA. Acetyl-CoA + Orthophosphate <=> CoA + Acetyl phosphate (R00230, EC 2.3.1.8). Catalysed by phosphate acetyltransferase: pta (FGL86_00065), FGL86_08600.
Acetate <=> Acetyl-CoA. ATP + Acetate + CoA <=> AMP + Diphosphate + Acetyl-CoA (R00235, EC 6.2.1.1). Catalysed by acetyl-CoA synthetase: acs (FGL86_08070), FGL86_10990.
(2R)-3-Sulfolactate => 3-Sulfopyruvate. (2R)-3-Sulfolactate + NAD+ <=> 3-Sulfopyruvate + NADH + H+ (R07136, EC 1.1.1.37). Catalysed by malate dehydrogenase: FGL86_09070.
L-Serine => 5,10-Methylenetetrahydromethanopterin. L-Serine + 5,6,7,8-Tetrahydromethanopterin <=> 5,10-Methylenetetrahydromethanopterin + Glycine + H2O (R09099, EC 2.1.2.1). Catalysed by glycine hydroxymethyltransferase: FGL86_03285.
2-Phospho-D-glycerate <=> 3-Phospho-D-glycerate (R01518, EC 5.4.2.12). Catalysed by 2,3-bisphosphoglycerate-independent phosphoglycerate mutase: FGL86_04430.
Formate => CO2. Formate + NAD+ <=> H+ + CO2 + NADH (R00519, EC 1.17.1.9). Catalysed by formate dehydrogenase major subunit: FGL86_06410, FGL86_11040, FGL86_13605; formate dehydrogenase iron-sulfur subunit: FGL86_13610; formate dehydrogenase subunit gamma: FGL86_13615; formate dehydrogenase beta subunit: FGL86_06415.
Pyruvate => Phosphoenolpyruvate. ATP + Pyruvate + H2O <=> AMP + Phosphoenolpyruvate + Orthophosphate (R00199, EC 2.7.9.2). Catalysed by pyruvate, water dikinase: ppsA (FGL86_12675).
S-(Hydroxymethyl)glutathione => S-Formylglutathione. S-(Hydroxymethyl)glutathione + NAD+ <=> S-Formylglutathione + NADH + H+ (R06983, EC 1.1.1.284). Catalysed by S-(hydroxymethyl)glutathione dehydrogenase / alcohol dehydrogenase: FGL86_08555.
S-Formylglutathione => Formate. S-Formylglutathione + H2O <=> Formate + Glutathione (R00527, EC 3.1.2.12). Catalysed by S-formylglutathione hydrolase: fghA (FGL86_08560).
Trimethylamine => Trimethylamine N-oxide. Trimethylamine + NADPH + H+ + Oxygen <=> Trimethylamine N-oxide + NADP+ + H2O (R05623, EC 1.14.13.148). Catalysed by trimethylamine monooxygenase: FGL86_11390.

## Modules complete in this genome
Serine biosynthesis, glycerate-3P => serine (M00020)
